EMBL GEMs Rickettsia buchneri ISO7: Membrane Lipid Metabolism
Organism: Rickettsia buchneri ISO7
12 reactions and 5 genes.
The model file names no subsystems; reactions are grouped by the subsystem or pathway that their identifiers have in BiGG, VMH, KEGG or MetaCyc, so a group may be only a fragment of its pathway.

1. Acetyl-CoA C-acetyltransferase, EC 2.3.1.9
   2 Acetyl-CoA <=> Acetoacetyl-CoA + CoA  (cytosol)

2. Acetyl-CoA carboxylase, EC 6.4.1.2
   Acetyl-CoA + ATP + Bicarbonate => ADP + H+ + Malonyl-CoA + Phosphate  (cytosol)

3. Malonyl-CoA-ACP transacylase, EC 2.3.1.86
   Acyl carrier protein + Malonyl-CoA <=> CoA + Malonyl-[acyl-carrier protein]  (cytosol)
   Genes: WP_008581117.1

4. Beta-ketoacyl-ACP synthase, EC 2.3.1.86
   Acetyl-ACP + H+ + Malonyl-[acyl-carrier protein] => Acyl carrier protein + Acetoacetyl-ACP + CO2  (cytosol)
   Genes: WP_008579276.1 or WP_008579291.1

5. Acetyl-CoA ACP transacylase, EC 2.3.1.86
   Acyl carrier protein + Acetyl-CoA <=> Acetyl-ACP + CoA  (cytosol)
   Genes: WP_008579276.1 or WP_008579291.1 or (WP_004997429.1 and WP_008579276.1)

6. Beta-ketoacyl-ACP synthase (2), EC 2.3.1.180
   Acetyl-CoA + H+ + Malonyl-[acyl-carrier protein] => Acetoacetyl-ACP + CO2 + CoA  (cytosol)
   Genes: WP_008579276.1 or WP_008579291.1

7. 3-hydroxy-myristoyl-ACP synthesis
   Dodecanoyl-ACP (n-C12:0ACP) + 2 H+ + Malonyl-[acyl-carrier protein] + NADPH => (R)-3-Hydroxytetradecanoyl-[acyl-carrier protein] + Acyl carrier protein + CO2 + NADP+  (cytosol)
   Genes: WP_008579291.1 and WP_008579293.1

8. Malonyl-ACP decarboxylase, EC 4.1.1.87
   H+ + Malonyl-[acyl-carrier protein] => Acetyl-ACP + CO2  (cytosol)
   Genes: WP_008579276.1 or WP_008579291.1

9. Acyl-CoA dehydrogenase (hexadecanoyl-CoA), EC 1.3.99.3
   FAD + Palmitoyl-CoA (n-C16:0CoA) <=> FADH2 + Trans-Hexadec-2-enoyl-CoA  (cytosol)

10. 3-cis-2-trans-enoyl-CoA isomerase, EC 5.3.3.8
   Hexadecenoyl-CoA (n-C16:1CoA) <=> Trans-Hexadec-2-enoyl-CoA  (cytosol)

11. Acyl-CoA dehydrogenase (octadecanoyl-CoA)
   FAD + Stearoyl-CoA (n-C18:0CoA) <=> FADH2 + Trans-Octadec-2-enoyl-CoA  (cytosol)

12. 3-cis-2-trans-enoyl-CoA isomerase, EC 5.3.3.8
   Octadecenoyl-CoA (n-C18:1CoA) <=> Trans-Octadec-2-enoyl-CoA  (cytosol)